A KEGG organism pathway
Organism: Streptomyces koelreuteriae (Prokaryotes > Bacteria > Actinomycetota > Streptomyces)
Derived from the reference map by orthology, which does not show that the pathway is active here.

## Reaction sequence 1
(1) L-Valine <=> 3-Methyl-2-oxobutanoic acid. L-Valine + 2-Oxoglutarate <=> 3-Methyl-2-oxobutanoic acid + L-Glutamate (R01214, EC 2.6.1.42). Catalysed by branched-chain amino acid aminotransferase: KJK29_10015, KJK29_31635.
(2) 3-Methyl-2-oxobutanoic acid => 2-Dehydropantoate. 5,10-Methylenetetrahydrofolate + 3-Methyl-2-oxobutanoic acid + H2O <=> Tetrahydrofolate + 2-Dehydropantoate (R01226, EC 2.1.2.11). Catalysed by 3-methyl-2-oxobutanoate hydroxymethyltransferase: panB (KJK29_27515).
(3) 2-Dehydropantoate <=> (R)-Pantoate. (R)-Pantoate + NADP+ <=> 2-Dehydropantoate + NADPH + H+ (R02472, EC 1.1.1.169). Catalysed by 2-dehydropantoate 2-reductase: KJK29_05120, KJK29_06555, KJK29_26910.
(4) New starting compound: L-Aspartate => beta-Alanine. L-Aspartate <=> beta-Alanine + CO2 (R00489, EC 4.1.1.11). Catalysed by aspartate 1-decarboxylase: KJK29_03465.
(5) (R)-Pantoate + beta-Alanine => Pantothenate. ATP + (R)-Pantoate + beta-Alanine <=> AMP + Diphosphate + Pantothenate (R02473, EC 6.3.2.1). Catalysed by pantoate--beta-alanine ligase: panC (KJK29_15815).

## Reaction sequence 2
(1) Pantothenate => D-4'-Phosphopantothenate. ATP + Pantothenate <=> ADP + D-4'-Phosphopantothenate (R03018, EC 2.7.1.33). Catalysed by type I pantothenate kinase: coaA (KJK29_13980); type III pantothenate kinase: KJK29_15800.
(2) D-4'-Phosphopantothenate => (R)-4'-Phosphopantothenoyl-L-cysteine. CTP + D-4'-Phosphopantothenate + L-Cysteine <=> CMP + Diphosphate + (R)-4'-Phosphopantothenoyl-L-cysteine (R04231, EC 6.3.2.5). Catalysed by phosphopantothenoylcysteine decarboxylase / phosphopantothenate---cysteine ligase: coaBC (KJK29_32035).
(3) (R)-4'-Phosphopantothenoyl-L-cysteine => Pantetheine 4'-phosphate. (R)-4'-Phosphopantothenoyl-L-cysteine <=> Pantetheine 4'-phosphate + CO2 (R03269, EC 4.1.1.36). Catalysed by phosphopantothenoylcysteine decarboxylase / phosphopantothenate---cysteine ligase: coaBC.
(4) Pantetheine 4'-phosphate <=> Dephospho-CoA. ATP + Pantetheine 4'-phosphate <=> Diphosphate + Dephospho-CoA (R03035, EC 2.7.7.3). Catalysed by pantetheine-phosphate adenylyltransferase: coaD (KJK29_09725).
(5) Dephospho-CoA => CoA. ATP + Dephospho-CoA <=> ADP + CoA (R00130, EC 2.7.1.24). Catalysed by dephospho-CoA kinase: coaE (KJK29_29030).

## Further reactions
- 3-Aminopropanal => beta-Alanine. 3-Aminopropanal + NAD+ + H2O <=> beta-Alanine + NADH + H+ (R00904, EC 1.2.1.3). Catalysed by aldehyde dehydrogenase (NAD+): KJK29_12810, KJK29_16235, KJK29_27105, KJK29_30750, KJK29_36535.
- CoA + Apo-[acyl-carrier protein] => Acyl-carrier protein + Adenosine 3',5'-bisphosphate. CoA + Apo-[acyl-carrier protein] <=> Adenosine 3',5'-bisphosphate + Acyl-carrier protein (R01625, EC 2.7.8.7, 2.7.8.-). Catalysed by holo-[acyl-carrier protein] synthase: KJK29_13950; 4'-phosphopantetheinyl transferase: KJK29_25045.
- Pyruvate => (S)-2-Acetolactate. (S)-2-Acetolactate + CO2 <=> 2 Pyruvate (R00226, EC 2.2.1.6). Catalysed by acetolactate synthase I/II/III large subunit: KJK29_10100, KJK29_24195; acetolactate synthase I/III small subunit: ilvN (KJK29_10095).
- (S)-2-Acetolactate => (R)-2,3-Dihydroxy-3-methylbutanoate. (R)-2,3-Dihydroxy-3-methylbutanoate + NADP+ <=> (S)-2-Acetolactate + NADPH + H+ (R04439, EC 1.1.1.86). Catalysed by ketol-acid reductoisomerase: ilvC (KJK29_10090).
- (R)-2,3-Dihydroxy-3-methylbutanoate => 3-Methyl-2-oxobutanoic acid. (R)-2,3-Dihydroxy-3-methylbutanoate <=> 3-Methyl-2-oxobutanoic acid + H2O (R04441, EC 4.2.1.9). Catalysed by dihydroxy-acid dehydratase: ilvD (KJK29_15650).
- 5,6-Dihydrouracil => 3-Ureidopropionate. 5,6-Dihydrouracil + H2O <=> 3-Ureidopropionate (R02269, EC 3.5.2.2). Catalysed by dihydropyrimidinase: hydA (KJK29_05725).
- 3-Ureidopropionate => beta-Alanine. 3-Ureidopropionate + H2O <=> beta-Alanine + CO2 + Ammonia (R00905, EC 3.5.1.6). Catalysed by beta-ureidopropionase: KJK29_05730, KJK29_05745; beta-ureidopropionase / N-carbamoyl-L-amino-acid hydrolase: KJK29_22645.
- Pantetheine => Pantetheine 4'-phosphate. ATP + Pantetheine <=> ADP + Pantetheine 4'-phosphate (R02971, EC 2.7.1.33). Catalysed by type I pantothenate kinase: coaA; type III pantothenate kinase: KJK29_15800.
- N-((R)-Pantothenoyl)-L-cysteine => (R)-4'-Phosphopantothenoyl-L-cysteine. ATP + N-((R)-Pantothenoyl)-L-cysteine <=> ADP + (R)-4'-Phosphopantothenoyl-L-cysteine (R04391, EC 2.7.1.33). Catalysed by type I pantothenate kinase: coaA; type III pantothenate kinase: KJK29_15800.

Name of this pathway: Pantothenate and CoA biosynthesis - Streptomyces koelreuteriae
KEGG pathway skg00770
Class: Metabolism > Metabolism of cofactors and vitamins

## Modules complete in this genome
- Valine/isoleucine biosynthesis, pyruvate => valine / 2-oxobutanoate => isoleucine (M00019)
- Pantothenate biosynthesis, valine/L-aspartate => pantothenate (M00119)
- Coenzyme A biosynthesis, pantothenate => CoA (M00120)
